AGORA2 Bacteroides cellulosilyticus ERR2221326: Alanine and aspartate metabolism
Organism: Bacteroides cellulosilyticus ERR2221326
9 reactions and 15 genes.

1. Alanine glyoxylate aminotransferase (irreversible) (AGTi), EC 2.6.1.44
   L-alanine + glyoxylate -> Glycine + Pyruvate  (cytosol)
   Genes: ERR2221326.contigs.RAST.CDS.5067 and unknown gene

2. Alanine dehydrogenase (EC 1.4.1.1) (ALAD_R)
   L-alanine + H2O + NAD+ <-> H+ + NADH + Ammonium + Pyruvate  (cytosol)
   Genes: ERR2221326.contigs.RAST.CDS.1191

3. Alanine Racemase (ALAR), EC 5.1.1.1
   L-alanine <-> D-alanine  (cytosol)
   Genes: ERR2221326.contigs.RAST.CDS.2049

4. D-alanine--D-alanine ligase (EC 6.3.2.4) (ALAALA)
   2 D-alanine + ATP -> ADP + D-Alanyl-D-alanine + H+ + phosphate  (cytosol)

5. Argininosuccinate Synthase (ARGSS), EC 6.3.4.5
   L-aspartate + ATP + L-citrulline -> AMP + N(omega)-(L-Arginino)succinate + H+ + Diphosphate  (cytosol)
   Genes: ERR2221326.contigs.RAST.CDS.1339

6. Argininosuccinate Lyase (ARGSL), EC 4.3.2.1
   N(omega)-(L-Arginino)succinate <-> L-arginine + Fumarate  (cytosol)
   Genes: ERR2221326.contigs.RAST.CDS.1376

7. Asparagine Synthase (Glutamine-Hydrolysing) (ASNS1), EC 6.3.5.4
   L-aspartate + ATP + L-glutamine + H2O -> AMP + L-asparagine + L-glutamate + H+ + Diphosphate  (cytosol)
   Genes: ERR2221326.contigs.RAST.CDS.2946

8. Aspartate Transaminase (ASPTA), EC 2.6.1.1
   2-Oxoglutarate + L-aspartate <-> L-glutamate + Oxaloacetate  (cytosol)
   Genes: ERR2221326.contigs.RAST.CDS.552 or ERR2221326.contigs.RAST.CDS.1154 or ERR2221326.contigs.RAST.CDS.3152 or ERR2221326.contigs.RAST.CDS.1294 or ERR2221326.contigs.RAST.CDS.5522 or ERR2221326.contigs.RAST.CDS.56 or ERR2221326.contigs.RAST.CDS.86 or ERR2221326.contigs.RAST.CDS.1516

9. asparagine synthetase (ASNS2), EC 6.3.1.1
   L-aspartate + ATP + Ammonium -> AMP + L-asparagine + H+ + Diphosphate  (cytosol)
   Genes: ERR2221326.contigs.RAST.CDS.1967